A KEGG organism pathway
Organism: Cebus imitator (Panamanian white-faced capuchin) (Eukaryotes > Animals > Mammals > Primates)
Genes are placed on KEGG's reference pathway by orthology. The organism may not use every step.

Interactions and regulation (reference wiring, genes placed by orthology):
* Key: -> activation, -| inhibition, => induced expression, =| repressed expression, --- binding, -+- dissociation, ..> indirect effect, -/- lost interaction, ... state change.
* Calcium cation -> TRPC1
* Serotonin -> HTR2C/HTR2B/HTR2A
* HTR2C/HTR2B/HTR2A -> GNAQ
* GNAQ -> PLCB1 group (PLCB1, PLCB4, PLCB2, PLCB3)
* PLCB1 group -> D-myo-Inositol 1,4,5-trisphosphate
* D-myo-Inositol 1,4,5-trisphosphate -> ITPR1/ITPR2/ITPR3
* Serotonin -> HTR3B group (HTR3B, HTR3A, HTR3E, 108311046 [HTR3]); HTR4/HTR6/108296423 [HTR7]; HTR1B group (HTR1B, HTR1D, HTR1E, HTR1F, HTR1A); HTR5A/108283709 [HTR5]
* HTR2C/HTR2B/HTR2A -> CACNA1C group (CACNA1C, CACNA1D, CACNA1F, CACNA1S)
* GNAQ -> PLA2G4F group (PLA2G4F, PLA2G4A, PLA2G4D, PLA2G4B, PLA2G4E)
* HTR5A/108283709 [HTR5] -> GNAI3 group (GNAI3, GNAI1, GNAI2, GNAO1, GNB1, GNB2, GNB3, GNB4, GNB5, GNG2, GNG3, GNG4, GNG5, GNG7, GNG8, GNG11, GNG12, GNG13, GNGT1, GNGT2, 108283402 [GNG5], 108300171 [GNG5], 108306599 [GNG5], 119469394 [GNG5])
* GNAI3 group -> PLCB1 group; KCNJ3 group (KCNJ3, KCNJ6, KCNJ9, KCNJ5)
* GNAI3 group -| CACNA1A/CACNA1B; ADCY5
* HTR1B group -> GNAI3 group
* HTR4/HTR6/108296423 [HTR7] -> GNAS/108285920 [GNAS]/108298696 [GNAS]
* GNAS/108285920 [GNAS]/108298696 [GNAS] -> ADCY5
* Diacylglycerol -> PRKCA/PRKCB/PRKCG
* Calcium cation -> PRKCA/PRKCB/PRKCG
* PTGS1/PTGS2 -| ADCY5 (indirect effect)
* PRKCA/PRKCB/PRKCG -| CASP3/108310786 [CASP3]
* Calcium cation -> HRAS group (HRAS, KRAS, NRAS, 108289201 [NRAS]); DUSP1 (indirect effect)
* DUSP1 -| MAPK1/MAPK3 (dephosphorylation)
* MAPK1/MAPK3 -> PRKCA/PRKCB/PRKCG
* HRAS group -> ARAF/BRAF/RAF1
* ARAF/BRAF/RAF1 -> 108282680 [MAP2K1]
* 108282680 [MAP2K1] -> MAPK1/MAPK3 (phosphorylation)
* RAPGEF3 -> 3',5'-Cyclic AMP
* 3',5'-Cyclic AMP -> PRKACA group (PRKACA, PRKACB, PRKACG, 108284294 [PKA], 108309036 [PKA])

Genes:
* MAOB (108285070): amine oxidase [flavin-containing] B isoform X1 [K00274; EC 1.4.3.4]
* MAOA (108285071): amine oxidase [flavin-containing] A [K00274; EC 1.4.3.4]
* ALOX12 (108306615): polyunsaturated fatty acid lipoxygenase ALOX12 [K00458; EC 1.13.11.31]
* 108306442: polyunsaturated fatty acid lipoxygenase ALOX12-like [K00460; EC 1.13.11.33]
* ALOX5 (108296336): polyunsaturated fatty acid 5-lipoxygenase isoform X1 [K00461; EC 1.13.11.34]
* TPH2 (108290291): tryptophan 5-hydroxylase 2 [K00502; EC 1.14.16.4]
* TPH1 (108302268): tryptophan 5-hydroxylase 1 [K00502; EC 1.14.16.4]
* PTGS1 (108285869): prostaglandin G/H synthase 1 [K00509; EC 1.14.99.1]
* DDC (108296297): aromatic-L-amino-acid decarboxylase [K01593; EC 4.1.1.28, 4.1.1.105]
* CASP3 (108288114): caspase-3 isoform X2 [K02187; EC 3.4.22.56]
* 108310786: caspase-3-like [K02187; EC 3.4.22.56]
* PRKCA (108281637): protein kinase C alpha type [K02677; EC 2.7.11.13]
* HRAS (108288791): GTPase HRas isoform X1 [K02833]
* HTR1B (108288061): 5-hydroxytryptamine receptor 1 [K04153]
* HTR1D (108308630): 5-hydroxytryptamine receptor 1 [K04153]
* HTR1E (108311525): 5-hydroxytryptamine receptor 1 [K04153]
* HTR1F (108315079): 5-hydroxytryptamine receptor 1 [K04153]
* HTR1A (108317874): 5-hydroxytryptamine receptor 1 [K04153]
* HTR2C (108293377): 5-hydroxytryptamine receptor 2 [K04157]
* HTR2B (108304749): 5-hydroxytryptamine receptor 2 [K04157]
* HTR2A (108309559): 5-hydroxytryptamine receptor 2 [K04157]
* HTR4 (108306426): 5-hydroxytryptamine receptor 4 [K04160]
* 108283709: 5-hydroxytryptamine receptor 5 [K04161]
* HTR5A (108297096): 5-hydroxytryptamine receptor 5 [K04161]
* HTR6 (108287640): 5-hydroxytryptamine receptor 6 [K04162]
* 108296423: 5-hydroxytryptamine receptor 7 [K04163]
* CACNA1A (108281958): voltage-dependent calcium channel P/Q type alpha-1A [K04344]
* PRKACA (108281936): cAMP-dependent protein kinase catalytic subunit alpha isoform X1 [K04345; EC 2.7.11.11]
* PRKACB (108283458): cAMP-dependent protein kinase catalytic subunit beta isoform X1 [K04345; EC 2.7.11.11]
* 108284294: LOW QUALITY PROTEIN: cAMP-dependent protein kinase catalytic subunit gamma-like [K04345; EC 2.7.11.11]
* 108309036: LOW QUALITY PROTEIN: cAMP-dependent protein kinase catalytic subunit gamma-like [K04345; EC 2.7.11.11]
* PRKACG (108314512): LOW QUALITY PROTEIN: cAMP-dependent protein kinase catalytic subunit gamma [K04345; EC 2.7.11.11]
* GNG12 (108307078): guanine nucleotide-binding protein G(I)/G(S)/G(O) subunit gamma-12 [K04347]
* BRAF (108283419): serine/threonine-protein kinase B-raf isoform X1 [K04365; EC 2.7.11.1]
* RAF1 (108284634): RAF proto-oncogene serine/threonine-protein kinase isoform X1 [K04366; EC 2.7.11.1]
* 108282680: dual specificity mitogen-activated protein kinase kinase 1-like [K04368; EC 2.7.12.2]
* MAPK1 (108296197): mitogen-activated protein kinase 1 [K04371; EC 2.7.11.24]
* MAPK3 (108296669): mitogen-activated protein kinase 3 [K04371; EC 2.7.11.24]
* APP (108313502): amyloid-beta precursor protein isoform X5 [K04520]
* GNAO1 (108285467): guanine nucleotide-binding protein G(o) subunit alpha isoform X1 [K04534]
* GNB1 (108313950): guanine nucleotide-binding protein G(I)/G(S)/G(T) subunit beta-1 [K04536]
* GNB2 (108307981): guanine nucleotide-binding protein G(I)/G(S)/G(T) subunit beta-2 [K04537]
* GNB4 (108287735): guanine nucleotide-binding protein subunit beta-4 isoform X1 [K04538]
* GNB5 (108286649): guanine nucleotide-binding protein subunit beta-5 isoform X1 [K04539]
* GNG3 (108286285): guanine nucleotide-binding protein G(I)/G(S)/G(O) subunit gamma-3 [K04540]
* GNG4 (108302840): guanine nucleotide-binding protein G(I)/G(S)/G(O) subunit gamma-4 [K04541]
* 108283402: guanine nucleotide-binding protein G(I)/G(S)/G(O) subunit gamma-5-like [K04542]
* GNG5 (108283470): guanine nucleotide-binding protein G(I)/G(S)/G(O) subunit gamma-5 [K04542]
* 108300171: guanine nucleotide-binding protein G(I)/G(S)/G(O) subunit gamma-5 [K04542]
* 108306599: guanine nucleotide-binding protein G(I)/G(S)/G(O) subunit gamma-5 [K04542]
* 119469394: guanine nucleotide-binding protein G(I)/G(S)/G(O) subunit gamma-5 [K04542]
* GNG7 (108288514): guanine nucleotide-binding protein G(I)/G(S)/G(O) subunit gamma-7 [K04543]
* GNG8 (108283826): guanine nucleotide-binding protein G(I)/G(S)/G(O) subunit gamma-8 [K04544]
* GNG11 (108301833): guanine nucleotide-binding protein G(I)/G(S)/G(O) subunit gamma-11 [K04546]
* GNG13 (108290889): guanine nucleotide-binding protein G(I)/G(S)/G(O) subunit gamma-13 [K04547]
* GNGT1 (108301831): guanine nucleotide-binding protein G(T) subunit gamma-T1 [K04548]
* GNGT2 (108312269): guanine nucleotide-binding protein G(I)/G(S)/G(O) subunit gamma-T2 [K04549]
* GNAI3 (108283117): guanine nucleotide-binding protein G(i) subunit alpha [K04630]
* GNAI1 (108300346): guanine nucleotide-binding protein G(i) subunit alpha-1 isoform X1 [K04630]
* GNAI2 (108304747): guanine nucleotide-binding protein G(i) subunit alpha-2 [K04630]
* GNAS (108285919): guanine nucleotide-binding protein G(s) subunit alpha isoform X5 [K04632]
* 108285920: neuroendocrine secretory protein 55 [K04632]
* 108298696: LOW QUALITY PROTEIN: guanine nucleotide-binding protein G(s) subunit alpha-like [K04632]
* GNAQ (108314366): guanine nucleotide-binding protein G(q) subunit alpha [K04634]
* HTR3B (108300525): 5-hydroxytryptamine receptor 3 [K04819]
* HTR3A (108300526): 5-hydroxytryptamine receptor 3 [K04819]
* 108311046: 5-hydroxytryptamine receptor 3 [K04819]
* HTR3E (108311139): 5-hydroxytryptamine receptor 3 [K04819]
* CACNA1B (108287297): voltage-dependent calcium channel N type alpha-1B [K04849]
* CACNA1C (108315880): voltage-dependent calcium channel L type alpha-1C [K04850]
* CACNA1D (108281194): voltage-dependent calcium channel L type alpha-1D [K04851]
* CACNA1F (108293049): voltage-dependent calcium channel L type alpha-1F [K04853]
* CACNA1S (108283204): voltage-dependent calcium channel L type alpha-1S [K04857]
* 108292734: potassium voltage-gated channel Shal-related subfamily D member 2 [K04892]
* KCNN2 (108315528): small conductance calcium-activated potassium channel protein 2 isoform X1 [K04943]
* ITPR1 (108292033): inositol 1,4,5-trisphosphate receptor type 1 isoform X1 [K04958]
* ITPR2 (108288162): inositol 1,4,5-trisphosphate receptor type 2 isoform X1 [K04959]
* ITPR3 (108300031): inositol 1,4,5-trisphosphate receptor type 3 isoform X3 [K04960]
* TRPC1 (108300836): short transient receptor potential channel 1 isoform X1 [K04964]
* KCNJ3 (108300419): potassium inwardly-rectifying channel subfamily J member 3 [K04997]
* KCNJ5 (108300627): potassium inwardly-rectifying channel subfamily J member 5 [K04999]
* KCNJ6 (108302577): potassium inwardly-rectifying channel subfamily J member 6 [K05000]
* KCNJ9 (108286040): potassium inwardly-rectifying channel subfamily J member 9 [K05002]
* SLC6A4 (108313602): solute carrier family 6 (neurotransmitter transporter, serotonin) member 4 [K05037]
* GABRB3 (108289151): gamma-aminobutyric acid receptor subunit beta [K05181]
* 108297510: gamma-aminobutyric acid receptor subunit beta [K05181]
* GABRB1 (108312413): gamma-aminobutyric acid receptor subunit beta [K05181]
* PLCB1 (108300913): 1-phosphatidylinositol 4,5-bisphosphate phosphodiesterase beta-1 isoform X1 [K05858; EC 3.1.4.11]
* PLCB4 (108300966): 1-phosphatidylinositol 4,5-bisphosphate phosphodiesterase beta-4 isoform X2 [K05858; EC 3.1.4.11]
* PLCB2 (108306142): 1-phosphatidylinositol 4,5-bisphosphate phosphodiesterase beta-2 isoform X1 [K05858; EC 3.1.4.11]
* PLCB3 (108310295): 1-phosphatidylinositol 4,5-bisphosphate phosphodiesterase beta-3 isoform X1 [K05858; EC 3.1.4.11]
* CYP2C76 (108282285): cytochrome P450 2C3-like isoform X1 [K07413; EC 1.14.14.1]
* CYP2J2 (108314910): cytochrome P450 2J2 isoform X1 [K07418; EC 1.14.14.1, 1.14.14.73, 1.14.14.74, 1.14.14.75]
* CYP4X1 (108312794): cytochrome P450 4X1 isoform X2 [K07428; EC 1.14.14.1]
* GNB3 (108295005): guanine nucleotide-binding protein G(I)/G(S)/G(T) subunit beta-3 [K07825]
* GNG2 (108291940): guanine nucleotide-binding protein G(I)/G(S)/G(O) subunit gamma-2 [K07826]
* KRAS (108300272): GTPase KRas isoform X2 [K07827]
* 108289201: GTPase NRas-like [K07828]
* NRAS (108301162): GTPase NRas isoform X2 [K07828]
* RAPGEF3 (108304876): rap guanine nucleotide exchange factor 3 isoform X1 [K08014]
* ALOX12B (108306545): arachidonate 12-lipoxygenase (R-type) [K08021; EC 1.13.11.-]
* ALOX15B (108306450): polyunsaturated fatty acid lipoxygenase ALOX15B isoform X1 [K08022; EC 1.13.11.33, 1.13.11.-]
* ADCY5 (108288965): adenylate cyclase type 5 isoform X1 [K08045; EC 4.6.1.1]
* SLC18A2 (108289614): MFS transporter, DHA1 family, solute carrier family 18 (vesicular amine transporter), member A1/2 [K08155]
* SLC18A1 (108312014): MFS transporter, DHA1 family, solute carrier family 18 (vesicular amine transporter), member A1/2 [K08155]
* ARAF (108295532): serine/threonine-protein kinase A-Raf isoform X1 [K08845; EC 2.7.11.1]
* PTGS2 (108301379): prostaglandin G/H synthase 2 [K11987; EC 1.14.99.1]
* PLA2G4F (108294429): cytosolic phospholipase A2 zeta [K16342; EC 3.1.1.4]
* PLA2G4A (108301380): cytosolic phospholipase A2 [K16342; EC 3.1.1.4]
* PLA2G4D (108306117): cytosolic phospholipase A2 delta [K16342; EC 3.1.1.4]
* PLA2G4B (108306197): cytosolic phospholipase A2 beta isoform X4 [K16342; EC 3.1.1.4]
* PLA2G4E (108306204): cytosolic phospholipase A2 epsilon [K16342; EC 3.1.1.4]
* CYP2D6 (108290468): cytochrome P450 2D19 [K17712; EC 1.14.14.1]
* CYP2D8 (108290469): cytochrome P450 2D6-like isoform X2 [K17712; EC 1.14.14.1]
* CYP2C8 (108281688): cytochrome P450 2C20 [K17718; EC 1.14.14.1]
* CYP2C18 (108298685): cytochrome P450 2C18 [K17720; EC 1.14.14.1]
* CYP2C19 (108281686): cytochrome P450 2C19 [K17721; EC 1.14.14.51, 1.14.14.52, 1.14.14.53, 1.14.14.75, 1.14.14.-]
* PRKCB (108308532): protein kinase C beta type isoform X1 [K19662; EC 2.7.11.13]
* PRKCG (108282129): protein kinase C gamma type [K19663; EC 2.7.11.13]
* DUSP1 (108317308): dual specificity protein phosphatase 1 [K21278; EC 3.1.3.16, 3.1.3.48]

Name of this pathway: Serotonergic synapse - Cebus imitator (Panamanian white-faced capuchin)
KEGG pathway cimi04726
Class: Organismal Systems > Nervous system
